Synthesis, secretion, and inactivation of Glucagon-like Peptide-1 (GLP-1)

Organism: Mus musculus
Source: Reactome R-MMU-381771; GO: glucagon processing (GO:0120116)

Inferred computationally, by protein orthology, from the curated human pathway; names of forms and residue numbers follow that pathway's proteins.

Evidence (PubMed): 19074620, 1499644, 17498508, 11564718, 17263764, 17928588

Part of: Incretin synthesis, secretion, and inactivation

Steps, following the curated links (steps without a link are placed after those that make their inputs):

Reaction 1: Glucagon-like Peptide 1 is secreted from intestinal L cells
Inputs: GLP-1 [secretory granule lumen]
Outputs: ArgN-GCG(98-127) [extracellular region]
Activators (+): Lep [extracellular region] | Gustducin [plasma membrane] | GRP(24-50) [extracellular region] | Gpr120:Fatty acid [plasma membrane] | FFAR1:FFAR1 ligands [plasma membrane] | GPR119:monoacylglycerol [plasma membrane] | AcCho [extracellular region] | Glc [extracellular region]
Where:
  GLP-1 = any of ArgN-GCG(98-127), Gcg(98-128)
  ArgN-GCG(98-127): with L-arginine amide at 127
  Gustducin = complex of GNAT3, Gng13, GNB1,3
  GNB1,3 = any of Gnb1, GNB3
  Gpr120:Fatty acid = complex of Gpr120 (Ffar4), FFAR4 ligands
  FFAR4 ligands = any of 11,14,17-eicosatrienoic acid, 8,11,14-Eicosatrienoic acid, ELDA, EPA, MYSA, Stearate, ALA, GLA, Pmoa, DTTA, DPA, DHA, PALM, OLEA
  11,14,17-eicosatrienoic acid = all-cis-icosa-11,14,17-trienoic acid
  8,11,14-Eicosatrienoic acid = all-cis-icosa-8,11,14-trienoic acid
  ELDA = elaidic acid
  EPA = all-cis-5,8,11,14,17-icosapentaenoate
  MYSA = tetradecanoic acid
  Stearate = magnesium distearate
  ALA = alpha-linolenic acid
  GLA = gamma-linolenic acid
  Pmoa = palmitoleic acid
  DTTA = all-cis-docosa-7,10,13,16-tetraenoic acid
  DPA = (7Z,10Z,13Z,16Z,19Z)-docosapentaenoate
  DHA = (4Z,7Z,10Z,13Z,16Z,19Z)-docosahexaenoate
  PALM = hexadecanoate
  OLEA = oleate
  FFAR1:FFAR1 ligands = complex of FFAR1, FFAR1 ligands
  FFAR1 ligands = any of PALM, pentadecanoate, OLEA, DDCX
  DDCX = dodecanoate
  GPR119:monoacylglycerol = complex of Ligands of GPR119, GPR119
  Ligands of GPR119 = any of 1-acyl LPC, oleoyl ethanolamide
  1-acyl LPC = 1-O-acyl-sn-glycero-3-phosphocholine(1+)
  AcCho = acetylcholine
  Glc = D-glucopyranose
Evidence (PubMed): 16219666, 12540594, 12810581, 14719035, 17065399, 17681422, 15619630, 11564718, 19001044, 18519800
Followed by: step 2, step 3
Leads on, in another pathway, to: GLP1R binds GLP1 (in Glucagon-like Peptide-1 (GLP1) regulates insulin secretion)

Reaction 2: DPP4(1-766) hydrolyzes Glucagon-like Peptide-1 (GLP-1)
Inputs: ArgN-GCG(98-127)
Outputs: ArgN-GCG(100-127)
Compartment: extracellular region
Enzyme or catalyst: DPP4(1-766) [plasma membrane], serine-type endopeptidase activity (EC 3.4.21.-)
Where:
  ArgN-GCG(100-127): with L-arginine amide at 127
Evidence (PubMed): 14719797, 8100523, 15584901, 8798518

Reaction 3: DPP4(39-766) hydrolyzes Glucagon-like Peptide-1 (GLP-1)
Inputs: ArgN-GCG(98-127)
Outputs: ArgN-GCG(100-127)
Compartment: extracellular region
Enzyme or catalyst: DPP4(39-766), serine-type endopeptidase activity (EC 3.4.21.-)
Evidence (PubMed): 7883856, 14719797, 8100523, 15584901, 8798518

Reaction 4: DPP4 binds DPP4 inhibitors
Inputs: DPP4(39-766) + DPP4 inhibitors
Outputs: DPP4:DPP4 inhibitors
Compartment: extracellular region
Where:
  DPP4 inhibitors = any of sitagliptin, vildagliptin, saxagliptin, linagliptin, gemigliptin, anagliptin, teneligliptin, alogliptin, trelagliptin, omarigliptin, evogliptin, gosogliptin
  sitagliptin = sitagliptin [Guide to Pharmacology:6286]
  vildagliptin = vildagliptin [Guide to Pharmacology:6310]
  saxagliptin = saxagliptin [Guide to Pharmacology:6316]
  linagliptin = linagliptin [Guide to Pharmacology:6318]
  gemigliptin = Gemigliptin [PubChem Compound:11953153]
  anagliptin = anagliptin [Guide to Pharmacology:11582]
  teneligliptin = teneligliptin [Guide to Pharmacology:9906]
  alogliptin = alogliptin [Guide to Pharmacology:6319]
  trelagliptin = Trelagliptin [PubChem Compound:15983988]
  omarigliptin = omarigliptin [Guide to Pharmacology:8402]
  evogliptin = evogliptin [PubChem Compound:25022354]
  gosogliptin = gosogliptin [Guide to Pharmacology:7413]
  DPP4:DPP4 inhibitors = complex of DPP4(39-766), DPP4 inhibitors
Evidence (PubMed): 30828317, 8100523, 16517403, 15126524, 11978683

Reaction 5: Proglucagon translocates from the ER Lumen to secretory granules
Inputs: GCG(21-180) [endoplasmic reticulum lumen]
Outputs: Gcg(21-180) [secretory granule lumen]
Evidence (PubMed): 3900195

Participating genes (11): Dpp4, Ffar1, Ffar4, Gcg, Gnat3, Gnb1, Gnb3, Gng13, Gpr119, Grp, Lep